Pathway: DNA replication - Chitinibacter fontanus
KEGG pathway cfon03030
Organism: Chitinibacter fontanus (Prokaryotes > Bacteria > Betaproteobacteria > Chitinibacter)
Projected from a reference pathway through KEGG orthologs, so not all of it need apply to this organism.
Only part of this genome's gene assignments is listed here.
Class: Genetic Information Processing > Replication and repair

[Genes]
  ligA (HZU75_14990): DNA ligase (NAD+) [K01972; EC 6.5.1.2]
  dnaB (HZU75_01460): replicative DNA helicase [K02314; EC 5.6.2.3]
  polA (HZU75_07575): DNA polymerase I [K02335; EC 2.7.7.7]
  dnaE (HZU75_00050): DNA polymerase III subunit alpha [K02337; EC 2.7.7.7]
  holB (HZU75_15645): DNA polymerase III subunit delta' [K02341; EC 2.7.7.7]
  dnaX (HZU75_14290): DNA polymerase III subunit gamma/tau [K02343; EC 2.7.7.7]
  ssb (HZU75_04015): single-strand DNA-binding protein [K03111]
  rnhA (HZU75_04625): ribonuclease HI [K03469; EC 3.1.26.4]
  rnhB (HZU75_00170): ribonuclease HII [K03470; EC 3.1.26.4]
